Pathway: Ubiquinone and other terpenoid-quinone biosynthesis - Leclercia pneumoniae
KEGG pathway lpnu00130
Organism: Leclercia pneumoniae (Prokaryotes > Bacteria > Enterobacteria > Leclercia)
Projected from a reference pathway through KEGG orthologs, so not all of it need apply to this organism.
Only part of this genome's gene assignments is listed here.
Class: Metabolism > Metabolism of cofactors and vitamins

Ubiquinone (UQ), also called coenzyme Q, and plastoquinone (PQ) are electron carriers in oxidative phosphorylation and photosynthesis, respectively. The quinoid nucleus of ubiquinone is derived from the shikimate pathway; 4-hydroxybenzoate is directly formed from chorismate in bacteria, while it can be formed from either chorismate or tyrosine in yeast. The following biosynthesis of terpenoid moiety involves reactions of prenylation, decarboxylation, and three hydroxylations alternating with three methylations. The order of these reactions are somewhat different between bacteria and yeast. Phylloquinone (vitamin K1), menaquinone (vitamin K2), and tocopherol (vitamin E) are fat-soluble vitamins. Phylloquinone is a compound present in all photosynthetic plants serving as a cofactor for photosystem I-mediated electron transport. Menaquinone is an obligatory component of the electron-transfer pathway in bacteria.

Menaquinone biosynthesis, chorismate (+ polyprenyl-PP) => menaquinol (module M00116, complete in this genome):
(1) Chorismate <=> Isochorismate (R01717, EC 5.4.4.2). Catalysed by isochorismate synthase: entC (KQ929_15150); menaquinone-specific isochorismate synthase: menF (KQ929_06100).
(2) Isochorismate => 2-Succinyl-5-enolpyruvyl-6-hydroxy-3-cyclohexene-1-carboxylate. Isochorismate + 2-Oxoglutarate <=> 2-Succinyl-5-enolpyruvyl-6-hydroxy-3-cyclohexene-1-carboxylate + CO2 (R08165, EC 2.2.1.9). Catalysed by 2-succinyl-5-enolpyruvyl-6-hydroxy-3-cyclohexene-1-carboxylate synthase: menD (KQ929_06105).
(3) 2-Succinyl-5-enolpyruvyl-6-hydroxy-3-cyclohexene-1-carboxylate => (1R,6R)-6-Hydroxy-2-succinylcyclohexa-2,4-diene-1-carboxylate. 2-Succinyl-5-enolpyruvyl-6-hydroxy-3-cyclohexene-1-carboxylate <=> (1R,6R)-6-Hydroxy-2-succinylcyclohexa-2,4-diene-1-carboxylate + Pyruvate (R08166, EC 4.2.99.20). Catalysed by 2-succinyl-6-hydroxy-2,4-cyclohexadiene-1-carboxylate synthase: menH (KQ929_06110).
(4) (1R,6R)-6-Hydroxy-2-succinylcyclohexa-2,4-diene-1-carboxylate => 2-Succinylbenzoate. 2-Succinylbenzoate + H2O <=> (1R,6R)-6-Hydroxy-2-succinylcyclohexa-2,4-diene-1-carboxylate (R04031, EC 4.2.1.113). Catalysed by o-succinylbenzoate synthase: menC (KQ929_06120).
(5) 2-Succinylbenzoate => 2-Succinylbenzoyl-CoA. ATP + 2-Succinylbenzoate + CoA <=> AMP + Diphosphate + 2-Succinylbenzoyl-CoA (R04030, EC 6.2.1.26). Catalysed by o-succinylbenzoate---CoA ligase: menE (KQ929_06125).
(6) 2-Succinylbenzoyl-CoA <=> 1,4-Dihydroxy-2-naphthoyl-CoA. 2-Succinylbenzoyl-CoA <=> 1,4-Dihydroxy-2-naphthoyl-CoA + H2O (R07263, EC 4.1.3.36). Catalysed by naphthoate synthase: menB (KQ929_06115).
(7) 1,4-Dihydroxy-2-naphthoyl-CoA => 1,4-Dihydroxy-2-naphthoate. 1,4-Dihydroxy-2-naphthoyl-CoA + H2O <=> 1,4-Dihydroxy-2-naphthoate + CoA (R07262, EC 3.1.2.28). Catalysed by 1,4-dihydroxy-2-naphthoyl-CoA hydrolase: menI (KQ929_11500).
(8) 1,4-Dihydroxy-2-naphthoate + all-trans-Polyprenyl diphosphate => Demethylmenaquinol. all-trans-Polyprenyl diphosphate + 1,4-Dihydroxy-2-naphthoate <=> Demethylmenaquinol + Diphosphate + CO2 (R10757, EC 2.5.1.74). Catalysed by 1,4-dihydroxy-2-naphthoate polyprenyltransferase: menA (KQ929_21155).
(9) Demethylmenaquinol => Menaquinol. Demethylmenaquinol + S-Adenosyl-L-methionine <=> Menaquinol + S-Adenosyl-L-homocysteine (R09736, EC 2.1.1.163). Catalysed by demethylmenaquinone methyltransferase / 2-methoxy-6-polyprenyl-1,4-benzoquinol methylase: ubiE (KQ929_00410).

Ubiquinone biosynthesis, prokaryotes, chorismate (+ polyprenyl-PP) => ubiquinol (module M00117, complete in this genome):
(1) Chorismate <=> 4-Hydroxybenzoate. 4-Hydroxybenzoate + Pyruvate <=> Chorismate (R01302, EC 4.1.3.40). Catalysed by chorismate lyase: ubiC (KQ929_19290).
(2) 4-Hydroxybenzoate + all-trans-Polyprenyl diphosphate => 4-Hydroxy-3-polyprenylbenzoate. all-trans-Polyprenyl diphosphate + 4-Hydroxybenzoate <=> 4-Hydroxy-3-polyprenylbenzoate + Diphosphate (R05000, EC 2.5.1.39). Catalysed by 4-hydroxybenzoate polyprenyltransferase: ubiA (KQ929_19285).
(3) 4-Hydroxy-3-polyprenylbenzoate => 2-Polyprenylphenol. 2-Polyprenylphenol + CO2 <=> 4-Hydroxy-3-polyprenylbenzoate (R04985, EC 4.1.1.98). Catalysed by 4-hydroxy-3-polyprenylbenzoate decarboxylase: ubiD (KQ929_00450).
(4) 2-Polyprenylphenol => 2-Polyprenyl-6-hydroxyphenol. 2-Polyprenylphenol + NADPH + H+ + Oxygen <=> 2-Polyprenyl-6-hydroxyphenol + NADP+ + H2O (R08768, EC 1.14.13.240). Catalysed by 2-polyprenylphenol 6-hydroxylase: ubiI (KQ929_03455).
(5) 2-Polyprenyl-6-hydroxyphenol => 2-Polyprenyl-6-methoxyphenol. 2-Polyprenyl-6-hydroxyphenol + S-Adenosyl-L-methionine <=> 2-Polyprenyl-6-methoxyphenol + S-Adenosyl-L-homocysteine (R08769, EC 2.1.1.222). Catalysed by 2-polyprenyl-6-hydroxyphenyl methylase / 3-demethylubiquinone-9 3-methyltransferase: ubiG (KQ929_06185).
(6) 2-Polyprenyl-6-methoxyphenol => 2-Methoxy-6-all-trans-polyprenyl-1,4-benzoquinol. 2-Polyprenyl-6-methoxyphenol + Oxygen <=> 2-Methoxy-6-all-trans-polyprenyl-1,4-benzoquinol + H2O (R12658, EC 1.14.13.-). Catalysed by 2-octaprenyl-6-methoxyphenol hydroxylase: ubiH (KQ929_03450).
(7) 2-Methoxy-6-all-trans-polyprenyl-1,4-benzoquinol => 5-Methoxy-2-methyl-3-(all-trans-polyprenyl)benzene-1,4-diol. S-Adenosyl-L-methionine + 2-Methoxy-6-all-trans-polyprenyl-1,4-benzoquinol <=> S-Adenosyl-L-homocysteine + 5-Methoxy-2-methyl-3-(all-trans-polyprenyl)benzene-1,4-diol (R09737, EC 2.1.1.201). Catalysed by demethylmenaquinone methyltransferase / 2-methoxy-6-polyprenyl-1,4-benzoquinol methylase: ubiE.
(8) 5-Methoxy-2-methyl-3-(all-trans-polyprenyl)benzene-1,4-diol => 3-Demethylubiquinol. 5-Methoxy-2-methyl-3-(all-trans-polyprenyl)benzene-1,4-diol + Reduced acceptor + Oxygen <=> 3-Demethylubiquinol + Acceptor + H2O (R12067, EC 1.14.99.60). Catalysed by 3-demethoxyubiquinol 3-hydroxylase: ubiF (KQ929_14840).
(9) 3-Demethylubiquinol => Ubiquinol. S-Adenosyl-L-methionine + 3-Demethylubiquinol <=> S-Adenosyl-L-homocysteine + Ubiquinol (R12657, EC 2.1.1.64). Catalysed by 2-polyprenyl-6-hydroxyphenyl methylase / 3-demethylubiquinone-9 3-methyltransferase: ubiG.

Further reactions:
  Phylloquinone => Phylloquinol. Phylloquinone + NADH + H+ <=> Phylloquinol + NAD+ (R03816, EC 1.6.5.2). Catalysed by NAD(P)H dehydrogenase (quinone): wrbA (KQ929_12940).
  Links 2-Polyprenyl-3-methyl-6-methoxy-1,4-benzoquinone and 2-Polyprenyl-3-methyl-5-hydroxy-6-methoxy-1,4-benzoquinone. 2-Polyprenyl-3-methyl-6-methoxy-1,4-benzoquinone + Reduced acceptor + Oxygen <=> 2-Polyprenyl-3-methyl-5-hydroxy-6-methoxy-1,4-benzoquinone + Acceptor + H2O (R08775, EC 1.14.13.-). Catalysed by 3-demethoxyubiquinol 3-hydroxylase: ubiF.
  Menaquinone => Menaquinol. Menaquinone + H+ + NADH <=> Menaquinol + NAD+ (R02964, EC 1.6.5.2). Catalysed by NAD(P)H dehydrogenase (quinone): wrbA.
  2-Polyprenyl-6-methoxyphenol + Oxygen <=> 2-Polyprenyl-6-methoxy-1,4-benzoquinone + H2O (R08773, EC 1.14.13.-). Catalysed by 2-octaprenyl-6-methoxyphenol hydroxylase: ubiH.
  2-Polyprenyl-6-methoxy-1,4-benzoquinone + S-Adenosyl-L-methionine <=> 2-Polyprenyl-3-methyl-6-methoxy-1,4-benzoquinone + S-Adenosyl-L-homocysteine (R08774). Catalysed by demethylmenaquinone methyltransferase / 2-methoxy-6-polyprenyl-1,4-benzoquinol methylase: ubiE.

Modules complete in this genome:
  Menaquinone biosynthesis, chorismate (+ polyprenyl-PP) => menaquinol (M00116)
  Ubiquinone biosynthesis, prokaryotes, chorismate (+ polyprenyl-PP) => ubiquinol (M00117)
